A KEGG organism pathway
Organism: Blautia pseudococcoides (Prokaryotes > Bacteria > Clostridia > Blautia)
Projected from a reference pathway through KEGG orthologs, so not all of it need apply to this organism.

Genes
* A4V09_06950: DNA mismatch repair protein MutS [K03555]
* A4V09_17805: DNA mismatch repair protein MutS [K07456]
* A4V09_23550: endonuclease MutS2 [K07456]
* A4V09_06945: DNA mismatch repair protein MutL [K03572]
* A4V09_09000: restriction endonuclease [K03573]
* A4V09_03660: ATP-dependent DNA helicase [K03657; EC 5.6.2.4]
* A4V09_14330: DNA helicase PcrA [K03657; EC 5.6.2.4]
* A4V09_03760: exodeoxyribonuclease VII large subunit [K03601; EC 3.1.11.6]
* A4V09_03765: exodeoxyribonuclease VII small subunit [K03602; EC 3.1.11.6]
* A4V09_09845: single-stranded-DNA-specific exonuclease RecJ [K07462; EC 3.1.-.-]
* A4V09_02135: single-stranded DNA-binding protein [K03111]
* A4V09_18315: hypothetical protein [K03111]
* A4V09_19125: DNA polymerase III subunit alpha [K02337; EC 2.7.7.7]
* A4V09_14765: PolC-type DNA polymerase III [K03763; EC 2.7.7.7]
* A4V09_19855: DNA polymerase III subunit beta [K02338; EC 2.7.7.7]
* A4V09_16880: DNA polymerase III subunit gamma/tau [K02343; EC 2.7.7.7]
* A4V09_02240: DNA polymerase III subunit delta [K02340; EC 2.7.7.7]
* A4V09_20495: DNA polymerase III subunit delta' [K02341; EC 2.7.7.7]
* A4V09_06995: hypothetical protein [K02342; EC 2.7.7.7]
* A4V09_07630: DNA polymerase III subunit epsilon [K02342; EC 2.7.7.7]
* A4V09_23525: DNA polymerase III subunit epsilon [K02342; EC 2.7.7.7]
* A4V09_02950: DNA ligase (NAD(+)) LigA [K01972; EC 6.5.1.2]

Name of this pathway: Mismatch repair - Blautia pseudococcoides
KEGG pathway byl03430
Class: Genetic Information Processing > Replication and repair

DNA mismatch repair (MMR) is a highly conserved biological pathway that plays a key role in maintaining genomic stability. MMR corrects DNA mismatches generated during DNA replication, thereby preventing mutations from becoming permanent in dividing cells. MMR also suppresses homologous recombination and was recently shown to play a role in DNA damage signaling. Defects in MMR are associated with genome-wide instability, predisposition to certain types of cancer including HNPCC, resistance to certain chemotherapeutic agents, and abnormalities in meiosis and sterility in mammalian systems. The Escherichia coli MMR pathway has been extensively studied and is well characterized. In E. coli, the mismatch-activated MutS-MutL-ATP complex licenses MutH to incise the nearest unmethylated GATC sequence. UvrD and an exonuclease generate a gap. This gap is filled by pol III and DNA ligase. The GATC sites are then methylated by Dam. Several human MMR proteins have been identified based on their homology to E. coli MMR proteins. These include human homologs of MutS and MutL. Although E. coli MutS and MutL proteins are homodimers, human MutS and MutL homologs are heterodimers. The role of hemimethylated dGATC sites as a signal for strand discrimination is not conserved from E. coli to human. Human MMR is presumed to be nick-directed in vivo, and is thought to discriminate daughter and template strands using a strand-specific nick.
